Retinol metabolism - Odocoileus virginianus (white-tailed deer)
KEGG pathway ovr00830
Organism: Odocoileus virginianus (white-tailed deer) (Eukaryotes > Animals > Mammals > Artiodactyla)
Genes are placed on KEGG's reference pathway by orthology. The organism may not use every step.
Class: Metabolism > Metabolism of cofactors and vitamins

Reactions:
beta-Carotene => Retinal. beta-Carotene + Oxygen <=> 2 Retinal (R00032, EC 1.13.11.63). Catalysed by beta-carotene 15,15'-dioxygenase: BCO1 (110143932).
Retinal => Retinoate. Retinal + NAD+ + H2O <=> Retinoate + NADH + H+ (R02123, EC 1.2.1.36). Catalysed by retinal dehydrogenase: ALDH1A1 (110128088), ALDH1A3 (110139398), ALDH1A2 (110145738).
Retinoate => all-trans-Retinoyl-beta-glucuronide. Retinoate + UDP-glucuronate <=> all-trans-Retinoyl-beta-glucuronide + UDP (R02902, EC 2.4.1.17). Catalysed by glucuronosyltransferase: 110124514, 110124836, 110124838, 110129480, 110149699, 110150323.
Retinoate => all-trans-18-Hydroxyretinoic acid. Retinoate + [Reduced NADPH---hemoprotein reductase] + Oxygen <=> all-trans-18-Hydroxyretinoic acid + [Oxidized NADPH---hemoprotein reductase] + H2O (R08390, EC 1.14.14.1, 1.14.14.-). Catalysed by cytochrome P450 family 1 subfamily A1: CYP1A1 (110124878); cytochrome P450 family 2 subfamily A: 110148802; cytochrome P450 family 26 subfamily A: CYP26A1 (110145792); cytochrome P450 family 26 subfamily B: CYP26B1 (110143003); cytochrome P450 family 26 subfamily C: CYP26C1 (110145791).
Retinoate => all-trans-5,6-Epoxyretinoic acid. Retinoate + NADPH + H+ + Oxygen <=> all-trans-5,6-Epoxyretinoic acid + NADP+ + H2O (R08391, EC 1.14.14.1). Catalysed by cytochrome P450 family 2 subfamily A: 110148802; cytochrome P450 family 2 subfamily S1: CYP2S1 (110141448).
Retinoate => all-trans-4-Hydroxyretinoic acid. Retinoate + [Reduced NADPH---hemoprotein reductase] + Oxygen <=> all-trans-4-Hydroxyretinoic acid + [Oxidized NADPH---hemoprotein reductase] + H2O (R08392, EC 1.14.14.1, 1.14.14.-). Catalysed by cytochrome P450 family 1 subfamily A1: CYP1A1; cytochrome P450 family 1 subfamily A2: CYP1A2 (110124903); cytochrome P450 family 2 subfamily A: 110148802; cytochrome P450 family 2 subfamily S1: CYP2S1; cytochrome P450 family 2 subfamily W1: CYP2W1 (110130389); cytochrome P450 family 26 subfamily A: CYP26A1; cytochrome P450 family 26 subfamily B: CYP26B1; cytochrome P450 family 26 subfamily C: CYP26C1.
11-cis-Retinal <=> 11-cis-Retinol. 11-cis-Retinol + NAD+ <=> 11-cis-Retinal + NADH + H+ (R03048, EC 1.1.1.315, 1.1.1.-). Catalysed by 11-cis-retinol dehydrogenase / 3alpha-hydroxysteroid dehydrogenase: RDH5 (110147168); retinol dehydrogenase 10: RDH10 (110142600).
11-cis-Retinol => 11-cis-Retinyl palmitate. Palmitoyl-CoA + 11-cis-Retinol <=> CoA + 11-cis-Retinyl palmitate (R08381, EC 2.3.1.76). Catalysed by diacylglycerol O-acyltransferase 1: DGAT1 (110131630).
11-cis-Retinol => 11-cis-Retinyl palmitate. Palmitoylphosphatidylcholine + 11-cis-Retinol <=> 11-cis-Retinyl palmitate + 2-Acyl-sn-glycero-3-phosphocholine (R08389, EC 2.3.1.135). Catalysed by phosphatidylcholine-retinol O-acyltransferase: LRAT (110136093).
11-cis-Retinal <=> 11-cis-Retinol. 11-cis-Retinol + NADP+ <=> 11-cis-Retinal + NADPH + H+ (R08380, EC 1.1.1.-). Catalysed by retinol dehydrogenase 10: RDH10; retinol dehydrogenase 11: RDH11 (110134991).
9-cis-Retinol <=> 9-cis-Retinal. 9-cis-Retinol + NAD+ <=> 9-cis-Retinal + NADH + H+ (R08382, EC 1.1.1.315). Catalysed by 11-cis-retinol dehydrogenase / 3alpha-hydroxysteroid dehydrogenase: RDH5.
9-cis-Retinal => 9-cis-Retinoic acid. 9-cis-Retinal + NAD+ + H2O <=> 9-cis-Retinoic acid + NADH + H+ (R08385, EC 1.2.1.36). Catalysed by retinal dehydrogenase: ALDH1A1, ALDH1A3, ALDH1A2.
9-cis-Retinol <=> 9-cis-Retinal. 9-cis-Retinol + NADP+ <=> 9-cis-Retinal + NADPH + H+ (R08383, EC 1.1.1.-). Catalysed by dehydrogenase/reductase SDR family member 4: 110129565; retinol dehydrogenase 11: RDH11; retinol dehydrogenase 12: RDH12 (110135001).
Retinol <=> Retinal. Retinol + NAD+ <=> Retinal + NADH + H+ (R02124, EC 1.1.1.1, 1.1.1.105). Catalysed by S-(hydroxymethyl)glutathione dehydrogenase / alcohol dehydrogenase: ADH5 (110142460); 17beta-estradiol 17-dehydrogenase / all-trans-retinol dehydrogenase (NAD+) / 3alpha(17beta)-hydroxysteroid dehydrogenase (NAD+): 110127957; alcohol dehydrogenase 1/7: 110144519; alcohol dehydrogenase 6: 110142457; alcohol dehydrogenase 4: ADH4 (110142458); all-trans-retinol dehydrogenase (NAD+): SDR16C5 (110141805); dehydrogenase/reductase SDR family member 7C: DHRS7C (110148043).
Retinol => Retinyl ester. Acyl-CoA + Retinol <=> CoA + Retinyl ester (R02366, EC 2.3.1.76). Catalysed by diacylglycerol O-acyltransferase 1: DGAT1; diacylglycerol O-acyltransferase 2-like protein 4: AWAT2 (110130786).
Retinyl ester => Retinol. Retinyl palmitate + H2O <=> Retinol + Hexadecanoic acid (R02368, EC 3.1.1.-). Catalysed by patatin-like phospholipase domain-containing protein 4: PNPLA4 (110148075).
Retinol <=> Retinyl palmitate. Palmitoyl-CoA + Retinol <=> CoA + Retinyl palmitate (R02367, EC 2.3.1.76). Catalysed by diacylglycerol O-acyltransferase 1: DGAT1; diacylglycerol O-acyltransferase 2-like protein 4: AWAT2.
Retinol => all-trans-13,14-Dihydroretinol. all-trans-13,14-Dihydroretinol + Acceptor <=> Retinol + Reduced acceptor (R07163, EC 1.3.99.23). Catalysed by all-trans-retinol 13,14-reductase: RETSAT (110134763).
Retinol <=> Retinal. Retinol + NADP+ <=> Retinal + NADPH + H+ (R08379, EC 1.1.1.300, 1.1.1.-). Catalysed by short-chain dehydrogenase/reductase 3: DHRS3 (110140000); dehydrogenase/reductase SDR family member 4: 110129565; retinol dehydrogenase 8: RDH8 (110142829); retinol dehydrogenase 10: RDH10; retinol dehydrogenase 11: RDH11; retinol dehydrogenase 12: RDH12; retinol dehydrogenase 13: RDH13 (110134904).
Retinol => Retinyl ester. Phosphatidylcholine + Retinol <=> 2-Acyl-sn-glycero-3-phosphocholine + Retinyl ester (R08387, EC 2.3.1.135). Catalysed by phosphatidylcholine-retinol O-acyltransferase: LRAT.
Retinyl ester => 11-cis-Retinol. Retinyl ester + H2O <=> 11-cis-Retinol + Fatty acid (R08388, EC 3.1.1.64). Catalysed by retinoid isomerohydrolase / lutein isomerase: RPE65 (110138828).
Retinol => all-trans-3,4-Didehydroretinol. Retinol + 2 Reduced adrenal ferredoxin + 2 H+ + Oxygen <=> all-trans-3,4-Didehydroretinol + 2 Oxidized adrenal ferredoxin + 2 H2O (R11952, EC 1.14.19.53). Catalysed by all-trans-retinol 3,4-desaturase: CYP27C1 (110135242).
